A KEGG organism pathway
Organism: Sideroxyarcus emersonii (Prokaryotes > Bacteria > Betaproteobacteria > Sideroxyarcus)
The steps and any description are KEGG's general ones. This genome's genes are matched to them by orthology.

## Reaction sequence 1
1) Pyruvate + Thiamin diphosphate => 2-(alpha-Hydroxyethyl)thiamine diphosphate. Pyruvate + Thiamin diphosphate <=> 2-(alpha-Hydroxyethyl)thiamine diphosphate + CO2 (R00014, EC 1.2.4.1). Catalysed by pyruvate dehydrogenase E1 component: MIZ01_2517.
2) 2-(alpha-Hydroxyethyl)thiamine diphosphate + Enzyme N6-(lipoyl)lysine <=> [Dihydrolipoyllysine-residue acetyltransferase] S-acetyldihydrolipoyllysine + Thiamin diphosphate (R03270, EC 1.2.4.1). Catalysed by pyruvate dehydrogenase E1 component: MIZ01_2517.
3) [Dihydrolipoyllysine-residue acetyltransferase] S-acetyldihydrolipoyllysine => Acetyl-CoA + Enzyme N6-(dihydrolipoyl)lysine. Acetyl-CoA + Enzyme N6-(dihydrolipoyl)lysine <=> CoA + [Dihydrolipoyllysine-residue acetyltransferase] S-acetyldihydrolipoyllysine (R02569, EC 2.3.1.12). Catalysed by pyruvate dehydrogenase E2 component (dihydrolipoyllysine-residue acetyltransferase): MIZ01_2518.
Alternative to steps 1-3: Pyruvate => Acetyl-CoA. Pyruvate + CoA + NAD+ <=> Acetyl-CoA + CO2 + NADH + H+ (R00209, EC 1.2.1.104). Catalysed by pyruvate dehydrogenase E1 component: MIZ01_2517; dihydrolipoyl dehydrogenase: MIZ01_2234; pyruvate dehydrogenase E2 component (dihydrolipoyllysine-residue acetyltransferase): MIZ01_2518. Alternatively: 2 Reduced ferredoxin + Acetyl-CoA + CO2 + 2 H+ <=> 2 Oxidized ferredoxin + Pyruvate + CoA (R01196, EC 1.2.7.1). Catalysed by pyruvate ferredoxin oxidoreductase alpha subunit: MIZ01_0748; pyruvate ferredoxin oxidoreductase beta subunit: MIZ01_0749; pyruvate ferredoxin oxidoreductase gamma subunit: MIZ01_0747; pyruvate-ferredoxin/flavodoxin oxidoreductase: MIZ01_2219. Alternatively: Pyruvate + CoA + Oxidized flavodoxin <=> Acetyl-CoA + CO2 + Reduced flavodoxin (R10866, EC 1.2.8.1). Catalysed by pyruvate-ferredoxin/flavodoxin oxidoreductase: MIZ01_2219.
4) Enzyme N6-(dihydrolipoyl)lysine <=> Enzyme N6-(lipoyl)lysine. Enzyme N6-(dihydrolipoyl)lysine + NAD+ <=> Enzyme N6-(lipoyl)lysine + NADH + H+ (R07618, EC 1.8.1.4). Catalysed by dihydrolipoyl dehydrogenase: MIZ01_2234.

## Reaction sequence 2
1) Octanoyl-[acp] => [Lipoyl-carrier protein E2]-N6-octanoyl-L-lysine. Octanoyl-[acp] + Lipoyl-carrier protein E2 <=> [Lipoyl-carrier protein E2]-N6-octanoyl-L-lysine + Acyl-carrier protein (R12427, EC 2.3.1.181). Catalysed by lipoyl(octanoyl) transferase: MIZ01_0657.
2) [Lipoyl-carrier protein E2]-N6-octanoyl-L-lysine => Enzyme N6-(dihydrolipoyl)lysine. [Lipoyl-carrier protein E2]-N6-octanoyl-L-lysine + [Fe-S] cluster scaffold protein carrying a [4Fe-4S]2+ cluster + 2 S-Adenosyl-L-methionine + 2 Reduced [2Fe-2S] ferredoxin + 8 H+ <=> Enzyme N6-(dihydrolipoyl)lysine + [Fe-S] cluster scaffold protein + 2 Hydrogen sulfide + 4 Fe2+ + 2 L-Methionine + 2 5'-Deoxyadenosine + 2 Oxidized [2Fe-2S] ferredoxin (R12423, EC 2.8.1.8). Catalysed by lipoyl synthase: MIZ01_2051.
3) From the substrate of step 1: Octanoyl-[acp] => [Glycine cleavage system H]-N6-octanoyl-L-lysine. Octanoyl-[acp] + Glycine cleavage system H <=> [Glycine cleavage system H]-N6-octanoyl-L-lysine + Acyl-carrier protein (R12428, EC 2.3.1.181). Catalysed by lipoyl(octanoyl) transferase: MIZ01_0657.
4) [Glycine cleavage system H]-N6-octanoyl-L-lysine => Dihydrolipoylprotein. [Glycine cleavage system H]-N6-octanoyl-L-lysine + [Fe-S] cluster scaffold protein carrying a [4Fe-4S]2+ cluster + 2 S-Adenosyl-L-methionine + 2 Reduced [2Fe-2S] ferredoxin + 8 H+ <=> Dihydrolipoylprotein + [Fe-S] cluster scaffold protein + 2 Hydrogen sulfide + 4 Fe2+ + 2 L-Methionine + 2 5'-Deoxyadenosine + 2 Oxidized [2Fe-2S] ferredoxin (R12424, EC 2.8.1.8). Catalysed by lipoyl synthase: MIZ01_2051.

## Reaction sequence 3
1) Glycine + Lipoylprotein <=> [Protein]-S8-aminomethyldihydrolipoyllysine + CO2 (R03425, EC 1.4.4.2). Catalysed by glycine cleavage system P protein (glycine dehydrogenase): MIZ01_2595.
2) [Protein]-S8-aminomethyldihydrolipoyllysine + Tetrahydrofolate <=> Dihydrolipoylprotein + 5,10-Methylenetetrahydrofolate + Ammonia (R04125, EC 2.1.2.10). Catalysed by glycine cleavage system T protein (aminomethyltransferase): MIZ01_2593.
3) Dihydrolipoylprotein <=> Lipoylprotein. Dihydrolipoylprotein + NAD+ <=> Lipoylprotein + NADH + H+ (R03815, EC 1.8.1.4). Catalysed by dihydrolipoyl dehydrogenase: MIZ01_2234.
4) From the substrate of step 2: Glycine + Tetrahydrofolate => Ammonia + 5,10-Methylenetetrahydrofolate. Glycine + Tetrahydrofolate + NAD+ <=> 5,10-Methylenetetrahydrofolate + Ammonia + CO2 + NADH + H+ (R01221, EC 1.4.1.27). Catalysed by glycine cleavage system P protein (glycine dehydrogenase): MIZ01_2595; dihydrolipoyl dehydrogenase: MIZ01_2234; glycine cleavage system T protein (aminomethyltransferase): MIZ01_2593; glycine cleavage system H protein: MIZ01_2594.

## Further reactions
2-Oxoglutarate + Thiamin diphosphate => 3-Carboxy-1-hydroxypropyl-ThPP. 2-Oxoglutarate + Thiamin diphosphate <=> 3-Carboxy-1-hydroxypropyl-ThPP + CO2 (R00621, EC 1.2.4.2). Catalysed by 2-oxoglutarate dehydrogenase E1 component: MIZ01_1608.
3-Carboxy-1-hydroxypropyl-ThPP + Enzyme N6-(lipoyl)lysine <=> [Dihydrolipoyllysine-residue succinyltransferase] S-succinyldihydrolipoyllysine + Thiamin diphosphate (R03316, EC 1.2.4.2). Catalysed by 2-oxoglutarate dehydrogenase E1 component: MIZ01_1608.
[Dihydrolipoyllysine-residue succinyltransferase] S-glutaryldihydrolipoyllysine => Enzyme N6-(dihydrolipoyl)lysine + Glutaryl-CoA. Glutaryl-CoA + Enzyme N6-(dihydrolipoyl)lysine <=> CoA + [Dihydrolipoyllysine-residue succinyltransferase] S-glutaryldihydrolipoyllysine (R02571, EC 2.3.1.61). Catalysed by 2-oxoglutarate dehydrogenase E2 component (dihydrolipoamide succinyltransferase): MIZ01_1607.
[Dihydrolipoyllysine-residue succinyltransferase] S-succinyldihydrolipoyllysine => Succinyl-CoA + Enzyme N6-(dihydrolipoyl)lysine. Succinyl-CoA + Enzyme N6-(dihydrolipoyl)lysine <=> CoA + [Dihydrolipoyllysine-residue succinyltransferase] S-succinyldihydrolipoyllysine (R02570, EC 2.3.1.61). Catalysed by 2-oxoglutarate dehydrogenase E2 component (dihydrolipoamide succinyltransferase): MIZ01_1607.

## Compounds on the reference map, across all species
CO2; Ammonia; Pyruvate; Acetyl-CoA; 2-Oxoglutarate; Glycine; Thiamin diphosphate; Succinyl-CoA; Tetrahydrofolate; 3-Methyl-2-oxobutanoic acid; 5,10-Methylenetetrahydrofolate; 4-Methyl-2-oxopentanoate; 2-Oxoadipate; Glutaryl-CoA; 2-Methylpropanoyl-CoA; (S)-3-Methyl-2-oxopentanoic acid; [Protein]-S8-aminomethyldihydrolipoyllysine; Octanoyl-CoA; Lipoylprotein; Dihydrolipoate; 3-Methylbutanoyl-CoA; Dihydrolipoylprotein; 2-(alpha-Hydroxyethyl)thiamine diphosphate; 3-Carboxy-1-hydroxypropyl-ThPP; Octanoyl-[acp]; [Dihydrolipoyllysine-residue succinyltransferase] S-glutaryldihydrolipoyllysine; Octanoic acid; Enzyme N6-(lipoyl)lysine; Enzyme N6-(dihydrolipoyl)lysine; 3-Methyl-1-hydroxybutyl-ThPP; [Dihydrolipoyllysine-residue (2-methylpropanoyl)transferase] S-(3-methylbutanoyl)dihydrolipoyllysine; 2-Methyl-1-hydroxypropyl-ThPP; [Dihydrolipoyllysine-residue (2-methylpropanoyl)transferase] S-(2-methylpropanoyl)dihydrolipoyllysine; 2-Methyl-1-hydroxybutyl-ThPP; [Dihydrolipoyllysine-residue (2-methylpropanoyl)transferase] S-(2-methylbutanoyl)dihydrolipoyllysine; (S)-2-Methylbutanoyl-CoA; Lipoyl-AMP; (R)-Lipoate; [Dihydrolipoyllysine-residue succinyltransferase] S-succinyldihydrolipoyllysine; [Dihydrolipoyllysine-residue acetyltransferase] S-acetyldihydrolipoyllysine; [Glycine cleavage system H]-N6-octanoyl-L-lysine; [Lipoyl-carrier protein E2]-N6-octanoyl-L-lysine; Dihydrolipoyl-AMP; 4-Carboxy-1-hydroxybutyryl-ThPP

The pathway described above: Lipoic acid metabolism - Sideroxyarcus emersonii
KEGG pathway seme00785
Class: Metabolism > Metabolism of cofactors and vitamins

## Modules complete in this genome
Glycine cleavage system (M00621)
Pyruvate oxidation, pyruvate => acetyl-CoA (M00307)
Lipoic acid biosynthesis, plants and bacteria, octanoyl-ACP => dihydrolipoyl-E2/H (M00881)

## Related pathways
Citrate cycle (TCA cycle); Fatty acid biosynthesis; Glycine, serine and threonine metabolism; Valine, leucine and isoleucine degradation; Lysine degradation; Pyruvate metabolism
